A KEGG organism pathway
Organism: Leopardus geoffroyi (Geoffroy's cat) (Eukaryotes > Animals > Mammals > Carnivora)
The steps and any description are KEGG's general ones. This genome's genes are matched to them by orthology.

## Interactions and regulation (reference wiring, genes placed by orthology)
* 4-Aminobutanoate activates GABRA5 group (GABRA5, GABRA3, GABRA4, GABRA2, GABRA1, GABRA6, GABRB3, GABRB1, GABRB2, GABRG3, GABRG1, GABRG2, GABRD, GABRE, GABRQ, GABRP, GABRR1, GABRR2, GABRR3) and GABBR2/GABBR1.
* GABBR2/GABBR1 activates GNAI3 group (GNAI3, GNAI2, GNAI1, GNAO1, GNB1, GNB2, GNB5, GNG3, GNG5, GNG7, GNG8, GNG10, GNG11, GNG12, GNG14, GNG13, GNGT1, GNGT2, 123600746 [GNG3]).
* GNAI3 group activates KCNJ6.
* Morphine sulfate (USP)/Morphine hydrochloride hydrate (JP19)/Morphine (BAN) activates OPRM1.
* OPRM1 activates GNAI3 group.
* GNAI3 group activates KCNJ3 group (KCNJ3, KCNJ6, KCNJ9, KCNJ5).
* GNAI3 group inhibits ADCY1 group (ADCY1, ADCY2, ADCY3, ADCY4, ADCY5, ADCY6, ADCY7, ADCY8, ADCY9) and CACNA1A/CACNA1B.
* ADCY1 group activates 3',5'-Cyclic AMP.
* 3',5'-Cyclic AMP activates PRKACB/PRKACA.
* GRK3 group (GRK3, GRK2, GRK5, GRK6, GRK4) activates OPRM1 by phosphorylation.
* GNAI3 group activates ADCY1 group.
* PRKACB/PRKACA activates GNAI3 group by phosphorylation.
* Dopamine activates DRD1.
* ARRB1/ARRB2 binds OPRM1.
* PRKCA/PRKCB/PRKCG activates ADCY1 group.
* PRKCA/PRKCB/PRKCG activates GNAI3 group by phosphorylation.
* Adenosine activates ADORA1.

## Genes
* GRK3 (123588396): beta-adrenergic-receptor kinase [K00910; EC 2.7.11.15]
* GRK2 (123601983): beta-adrenergic-receptor kinase [K00910; EC 2.7.11.15]
* PRKCA (123603949): classical protein kinase C alpha type [K02677; EC 2.7.11.13]
* DRD1 (123610331): dopamine receptor D1 [K04144]
* OPRM1 (123609196): mu-type opioid receptor [K04215]
* ADORA1 (123586861): adenosine receptor A1 [K04265]
* CACNA1A (123605376): voltage-dependent calcium channel P/Q type alpha-1A [K04344]
* PRKACB (123598133): protein kinase A [K04345; EC 2.7.11.11]
* PRKACA (123605395): protein kinase A [K04345; EC 2.7.11.11]
* GNG12 (123598043): guanine nucleotide-binding protein G(I)/G(S)/G(O) subunit gamma-12 [K04347]
* GNG14 (123605336): guanine nucleotide-binding protein G(I)/G(S)/G(O) subunit gamma-12 [K04347]
* ARRB1 (123601156): beta-arrestin [K04439]
* ARRB2 (123604275): beta-arrestin [K04439]
* GNAO1 (123579178): guanine nucleotide-binding protein G(o) subunit alpha [K04534]
* GNB1 (123597035): guanine nucleotide-binding protein G(I)/G(S)/G(T) subunit beta-1 [K04536]
* GNB2 (123589736): guanine nucleotide-binding protein G(I)/G(S)/G(T) subunit beta-2 [K04537]
* GNB5 (123583009): guanine nucleotide-binding protein subunit beta-5 [K04539]
* 123600746: guanine nucleotide-binding protein G(I)/G(S)/G(O) subunit gamma-3 [K04540]
* GNG3 (123601839): guanine nucleotide-binding protein G(I)/G(S)/G(O) subunit gamma-3 [K04540]
* GNG5 (123598141): guanine nucleotide-binding protein G(I)/G(S)/G(O) subunit gamma-5 [K04542]
* GNG7 (123605062): guanine nucleotide-binding protein G(I)/G(S)/G(O) subunit gamma-7 [K04543]
* GNG8 (123578146): guanine nucleotide-binding protein G(I)/G(S)/G(O) subunit gamma-8 [K04544]
* GNG10 (123593137): guanine nucleotide-binding protein G(I)/G(S)/G(O) subunit gamma-10 [K04545]
* GNG11 (123606436): guanine nucleotide-binding protein G(I)/G(S)/G(O) subunit gamma-11 [K04546]
* GNG13 (123589436): guanine nucleotide-binding protein G(I)/G(S)/G(O) subunit gamma-13 [K04547]
* GNGT1 (123606435): guanine nucleotide-binding protein G(T) subunit gamma-T1 [K04548]
* GNGT2 (123603505): guanine nucleotide-binding protein G(I)/G(S)/G(O) subunit gamma-T2 [K04549]
* GABBR2 (123593758): gamma-aminobutyric acid type B receptor [K04615]
* GABBR1 (123607905): gamma-aminobutyric acid type B receptor [K04615]
* GNAI3 (123598399): guanine nucleotide-binding protein G(i) subunit alpha [K04630]
* GNAI2 (123605651): guanine nucleotide-binding protein G(i) subunit alpha [K04630]
* GNAI1 (123606376): guanine nucleotide-binding protein G(i) subunit alpha [K04630]
* CACNA1B (123593754): voltage-dependent calcium channel N type alpha-1B [K04849]
* KCNJ3 (123598942): potassium inwardly-rectifying channel subfamily J member 3 [K04997]
* KCNJ5 (123600928): potassium inwardly-rectifying channel subfamily J member 5 [K04999]
* KCNJ6 (123610582): potassium inwardly-rectifying channel subfamily J member 6 [K05000]
* KCNJ9 (123586155): potassium inwardly-rectifying channel subfamily J member 9 [K05002]
* GABRA5 (123582632): gamma-aminobutyric acid receptor subunit alpha [K05175]
* GABRA3 (123594267): gamma-aminobutyric acid receptor subunit alpha [K05175]
* GABRA4 (123596035): gamma-aminobutyric acid receptor subunit alpha [K05175]
* GABRA2 (123596039): gamma-aminobutyric acid receptor subunit alpha [K05175]
* GABRA1 (123611138): gamma-aminobutyric acid receptor subunit alpha [K05175]
* GABRA6 (123611151): gamma-aminobutyric acid receptor subunit alpha [K05175]
* GABRB3 (123582630): gamma-aminobutyric acid receptor subunit beta [K05181]
* GABRB1 (123596032): gamma-aminobutyric acid receptor subunit beta [K05181]
* GABRB2 (123611162): gamma-aminobutyric acid receptor subunit beta [K05181]
* GABRD (123597039): gamma-aminobutyric acid receptor subunit delta [K05184]
* GABRE (123594784): gamma-aminobutyric acid receptor subunit epsilon [K05185]
* GABRG3 (123582635): gamma-aminobutyric acid receptor subunit gamma [K05186]
* GABRG1 (123596040): gamma-aminobutyric acid receptor subunit gamma [K05186]
* GABRG2 (123611130): gamma-aminobutyric acid receptor subunit gamma [K05186]
* GABRP (123610759): gamma-aminobutyric acid receptor subunit pi [K05189]
* GABRR1 (123608721): gamma-aminobutyric acid receptor subunit rho [K05190]
* GABRR2 (123608723): gamma-aminobutyric acid receptor subunit rho [K05190]
* GABRR3 (123610770): gamma-aminobutyric acid receptor subunit rho [K05190]
* GABRQ (123594856): gamma-aminobutyric acid receptor subunit theta [K05192]
* ADCY1 (123606170): adenylate cyclase 1 [K08041; EC 4.6.1.1]
* ADCY2 (123578972): adenylate cyclase 2 [K08042; EC 4.6.1.1]
* ADCY3 (123581454): adenylate cyclase 3 [K08043; EC 4.6.1.1]
* ADCY4 (123583456): adenylate cyclase 4 [K08044; EC 4.6.1.1]
* ADCY5 (123610975): adenylate cyclase 5 [K08045; EC 4.6.1.1]
* ADCY6 (123590984): adenylate cyclase 6 [K08046; EC 4.6.1.1]
* ADCY7 (123579125): adenylate cyclase 7 [K08047; EC 4.6.1.1]
* ADCY8 (123585446): adenylate cyclase 8 [K08048; EC 4.6.1.1]
* ADCY9 (123589145): adenylate cyclase 9 [K08049; EC 4.6.1.1]
* GRK5 (123577152): G protein-coupled receptor kinase [K08291; EC 2.7.11.16]
* GRK6 (123581207): G protein-coupled receptor kinase [K08291; EC 2.7.11.16]
* GRK4 (123596251): G protein-coupled receptor kinase [K08291; EC 2.7.11.16]
* PDE4B (123598020): cAMP-specific phosphodiesterase 4 [K13293; EC 3.1.4.53]
* PDE4A (123605272): cAMP-specific phosphodiesterase 4 [K13293; EC 3.1.4.53]
* PDE4D (123606011): cAMP-specific phosphodiesterase 4 [K13293; EC 3.1.4.53]
* PDE4C (123607413): cAMP-specific phosphodiesterase 4 [K13293; EC 3.1.4.53]
* PDE3B (123601412): cGMP-inhibited 3',5'-cyclic phosphodiesterase B [K13296; EC 3.1.4.17]
* PDE11A (123599134): dual 3',5'-cyclic-AMP and -GMP phosphodiesterase 11 [K13298; EC 3.1.4.17, 3.1.4.35]
* PDE1B (123590097): calcium/calmodulin-dependent 3',5'-cyclic nucleotide phosphodiesterase [K13755; EC 3.1.4.17]
* PDE1A (123599172): calcium/calmodulin-dependent 3',5'-cyclic nucleotide phosphodiesterase [K13755; EC 3.1.4.17]
* PDE1C (123606663): calcium/calmodulin-dependent 3',5'-cyclic nucleotide phosphodiesterase [K13755; EC 3.1.4.17]
* SLC32A1 (123580218): solute carrier family 32 (vesicular inhibitory amino acid transporter) [K15015]
* PDE2A (123601206): cGMP-dependent 3',5'-cyclic phosphodiesterase [K18283; EC 3.1.4.17]
* PDE7A (123586140): high affinity cAMP-specific 3',5'-cyclic phosphodiesterase 7 [K18436; EC 3.1.4.53]
* PDE7B (123609053): high affinity cAMP-specific 3',5'-cyclic phosphodiesterase 7 [K18436; EC 3.1.4.53]
* PDE8A (123582452): high affinity cAMP-specific and IBMX-insensitive 3',5'-cyclic phosphodiesterase 8 [K18437; EC 3.1.4.53]
* PDE8B (123607163): high affinity cAMP-specific and IBMX-insensitive 3',5'-cyclic phosphodiesterase 8 [K18437; EC 3.1.4.53]
* PDE10A (123609280): cAMP and cAMP-inhibited cGMP 3',5'-cyclic phosphodiesterase 10 [K18438; EC 3.1.4.17, 3.1.4.35]
* PDE3A (123590568): cGMP-inhibited 3',5'-cyclic phosphodiesterase A [K19021; EC 3.1.4.17]
* PRKCB (123589468): classical protein kinase C beta type [K19662; EC 2.7.11.13]
* PRKCG (123578626): classical protein kinase C gamma type [K19663; EC 2.7.11.13]

The pathway described above: Morphine addiction - Leopardus geoffroyi (Geoffroy's cat)
KEGG pathway lgf05032
Class: Human Diseases > Substance dependence
